D-alanine biosynthesis in Cryobacterium cheniae

Class: Amino-acid biosynthesis. Proteins placed by automatic annotation (unreviewed entries).

Sub-pathway: D-alanine from L-alanine
Step 1 of 1: alanine racemase (EC 5.1.1.1). Genes: alr (E3T23_04970, A0A4R8XT46)
  L-alanine = D-alanine [RHEA:20249]
